Cholesterol metabolism in Aliivibrio finisterrensis
Subsystem of Aliivibrio_finisterrensis_MAG_02_testmultiplegenomes (TheMEMOLab/SalmonMicrobialGenomeAtlas_SMGA), a genome-scale metabolic model of Aliivibrio finisterrensis. It holds 5 reactions and 4 genes.

1. Dimethylallyltranstransferase (DMATT), EC 2.5.1.1
   Dimethylallyl diphosphate + Isopentenyl diphosphate => Geranyl diphosphate + Diphosphate  (cytosol)
   Genes: Aliivibrio_finisterrensis_MAG_02__testmultiplegenomes.RAST.CDS.3496

2. Geranyltranstransferase (GRTT), EC 2.5.1.10
   Geranyl diphosphate + Isopentenyl diphosphate => Farnesyl diphosphate + Diphosphate  (cytosol)
   Genes: Aliivibrio_finisterrensis_MAG_02__testmultiplegenomes.RAST.CDS.3496

3. Farnesyltranstransferase (Trans, Trans, Cis-Geranylgeranyl Diphosphate-Generating) (FT), EC 2.5.1.-
   Farnesyl diphosphate + Isopentenyl diphosphate => Diphosphate + trans,trans,cis-Geranylgeranyl diphosphate  (cytosol)
   Genes: Aliivibrio_finisterrensis_MAG_02__testmultiplegenomes.RAST.CDS.3312

4. Octaprenyl pyrophosphate synthase (OCTDPS), EC 2.5.1.90
   Farnesyl diphosphate + 5 Isopentenyl diphosphate => all-trans-Octaprenyl diphosphate + 5 Diphosphate  (cytosol)
   Genes: Aliivibrio_finisterrensis_MAG_02__testmultiplegenomes.RAST.CDS.2896

5. (R)-Mevalonate:NADP+ Oxidoreductase (Coa Acylating) (r0488)
   Coenzyme A + (R)-mevalonate + 2 Nicotinamide adenine dinucleotide phosphate <=> 2 proton + Hydroxymethylglutaryl-CoA + 2 Nicotinamide adenine dinucleotide phosphate - reduced  (cytosol)
   Genes: Aliivibrio_finisterrensis_MAG_02__testmultiplegenomes.RAST.CDS.1054

Genes: Aliivibrio_finisterrensis_MAG_02__testmultiplegenomes.RAST.CDS.3496, Aliivibrio_finisterrensis_MAG_02__testmultiplegenomes.RAST.CDS.3312, Aliivibrio_finisterrensis_MAG_02__testmultiplegenomes.RAST.CDS.2896, Aliivibrio_finisterrensis_MAG_02__testmultiplegenomes.RAST.CDS.1054